Gut microbiome atlas model msp_0650: Reactions with no subsystem (part 1 of 2)
Organism: unclassified Agathobaculum (metagenomic species pangenome msp_0650)
419 reactions.

reaction | equation | compartment | EC | gene rule | PMID
Triphosphate phosphohydrolase | Phosphate + PPi -> H2O + Triphosphate | cytosol | 3.6.1.25, 3.6.1.1 | - | -
ATP:polyphosphate phosphotransferase | ADP + H+ + Triphosphate -> ATP + PPi | cytosol | 2.7.4.1 | - | -
adenylate kinase (Inorganic triphosphate) | AMP + H+ + Triphosphate <-> ADP + PPi | cytosol | 2.7.4.3 | - | -
S-Adenosyl-L-homocysteine aminohydrolase | NH3 + S-Inosyl-L-homocysteine -> H2O + S-Adenosyl-homocysteine + H+ | cytosol | 3.5.4.28 | - | -
S-Adenosyl-L-methionine:uroporphyrin-III C-methyltransferase | 2 S-Adenosyl-L-methionine + 2 H+ + Uroporphyrin III <-> 2 S-Adenosyl-homocysteine + Sirohydrochlorin | cytosol | 2.1.1.107 | - | -
S-adenosyl-L-methionine:cobalt-factor-II C20-methyltransferase | S-Adenosyl-L-methionine + Cobalt-precorrin 2 <-> S-Adenosyl-homocysteine + H+ + Cobalt-precorrin 3 | cytosol | 2.1.1.151 | - | -
precorrin-6Y C5,15-methyltransferase (decarboxylating) | 2 S-Adenosyl-L-methionine + Cobalt-precorrin 6B <-> CO2 + 2 S-Adenosyl-homocysteine + H+ + Cobalt-precorrin 8 | cytosol | 2.1.1.132 | - | -
uroporphyrinogen methyltransferase | 2 S-Adenosyl-L-methionine + UroporphyrinogenIII <-> 2 S-Adenosyl-homocysteine + 4 H+ + Sirohydrochlorin | cytosol | 2.1.1.107 | - | -
S-adenosyl-L-methionine:dTDP-3-amino-3,4,6-trideoxy-D-glucoseN-methyltransferase (dTDP-D-desosamine-forming) | 2 S-Adenosyl-L-methionine + dTDP-3-amino-3,4,6-trideoxy-D-glucose <-> 2 S-Adenosyl-homocysteine + dTDP-alpha-D-desosamine | cytosol | 2.1.1.- | - | -
sirohydrochlorin ferrochelatase | Fe2+ + Sirohydrochlorin <-> 2 H+ + Siroheme | cytosol | - | - | -
Biomass_Bacteria | 54.613 H2O + 59.98 ATP + 0.001787 NAD + 4.5e-05 NADH + 0.000335 NADPH + 0.000112 NADP + 0.000168 CoA + 0.01128 NH3 + 0.000223 FAD + 0.000223 Pyridoxal phosphate + 0.000223 S-Adenosyl-L-methionine + 0.000279 Acetyl-CoA + 0.2557 L-Glutamate + 0.000223 Heme + 0.003008 Mn2+ + 0.5953 Glycine + 0.003008 Zn2+ + 0.4991 L-Alanine + 0.2091 GTP + 0.3334 L-Lysine + 0.2342 L-Aspartate + 0.000223 GSH + 0.00376 Sulfate + 0.2874 L-Arginine + 0.1298 CTP + 0.2557 L-Glutamine + 0.2097 L-Serine + 0.000223 TPP + 0.003008 Cu2+ + 0.1493 L-Methionine + 0.1401 UTP + 0.004512 Ca2+ + 0.05523 L-Tryptophan + 0.18 L-Phenylalanine + 0.134 L-Tyrosine + 3.1e-05 Malonyl-CoA + 9.8e-05 Succinyl-CoA + 0.08899 L-Cysteine + 0.000223 Tetrahydrofolate + 0.004512 Cl- + 0.4378 L-Leucine + 0.02481 dATP + 0.03327 Putrescine + 0.0921 L-Histidine + 0.000223 5-10-Methylenetetrahydrofolate + 0.2148 L-Proline + 0.2342 L-Asparagine + 0.003008 Co2+ + 0.4119 L-Valine + 0.2465 L-Threonine + 0.000223 10-Formyltetrahydrofolate + 0.000223 Chorismate + 0.000223 Riboflavin + 0.02561 dGTP + 0.007519 Mg + 0.006744 Spermidine + 0.2823 L-Isoleucine + 0.000223 5-Methyltetrahydrofolate + 0.02561 dCTP + 0.02481 TTP + 0.000223 Siroheme + 5.5e-05 Bactoprenyl diphosphate + 0.006767 Fe2+ + 0.006767 fe3 + 0.001345 two linked disacharide tripeptide murein units (uncrosslinked, middle of chain) + 0.000605 two disacharide linked murein units, tripeptide crosslinked tetrapeptide (A2pm->D-ala) (middle of chain) + 0.005381 two linked disacharide tetrapeptide murein units (uncrosslinked, middle of chain) + 0.005448 two disacharide linked murein units, tetrapeptide corsslinked tetrapeptide (A2pm->D-ala) (middle of chain) + 0.000673 three disacharide linked murein units (tetrapeptide crosslinked tetrapeptide (A2pm->D-ala) & tetrapeptide corsslinked tetrapeptide (A2pm->D-ala)) (middle of chain) -> 59.81 ADP + 58.8062 Phosphate + 0.7498 PPi + 59.81 H+ + Biomass | cytosol | - | - | -
Acetamide amidohydrolase | H2O + Acetamide -> NH3 + Acetate | cytosol | 3.5.1.4 | - | -
ATP:D-fructose 6-phosphotransferase | ATP + D-Fructose -> ADP + D-fructose-6-phosphate | cytosol | 2.7.1.1, 2.7.1.4 | - | -
Pyrophosphate:D-fructose-6-phosphate 1-phosphotransferase | PPi + D-fructose-6-phosphate -> Phosphate + H+ + D-fructose-1,6-bisphosphate | cytosol | 2.7.1.90 | - | -
CTP:D-fructose-6-phosphate 1-phosphotransferase | CTP + D-fructose-6-phosphate -> CDP + D-fructose-1,6-bisphosphate | cytosol | 2.7.1.11 | - | -
CTP:pyruvate O2-phosphotransferase | Phosphoenolpyruvate + CDP -> Pyruvate + CTP | cytosol | 2.7.1.40 | - | -
2-Acetolactate pyruvate-lyase (carboxylating) | TPP + ALCTT <-> Pyruvate + 2-Hydroxyethyl-ThPP | cytosol | 2.2.1.6 | - | -
rxn05938 | CoA + Pyruvate + Oxidizedferredoxin -> CO2 + Acetyl-CoA + H+ + Reducedferredoxin | cytosol | 1.2.7.1 | - | -
Acetyl-CoA:maltose O-acetyltransferase | Acetyl-CoA + Maltose -> CoA + Acetyl-maltose | cytosol | 2.3.1.79 | - | -
Acetyl-CoA:kanamycin-B N6'-acetyltransferase | Acetyl-CoA + Bekanamycin -> CoA + H+ + N6'-Acetylkanamycin-B | cytosol | 2.3.1.82 | - | -
Acetyl-CoA:chloramphenicol O3-acetyltransferase | Acetyl-CoA + Chloramphenicol -> CoA + Chloramphenicol 3-acetate | cytosol | 2.3.1.28 | - | -
Acyl-CoA:beta-D-galactoside 6-acetyltransferase | Acetyl-CoA + beta-D-Galactoside -> CoA + 6-Acetyl-beta-D-galactoside | cytosol | 2.3.1.18 | - | -
Acetyl-CoA:carbon-dioxide ligase (ADP-forming) | Acetyl-CoA + Carboxybiotin-carboxyl-carrier protein -> Malonyl-CoA + Holo-[carboxylase] | cytosol | 6.4.1.2 | - | -
biotin-carboxyl-carrier-protein:carbon-dioxide ligase (ADP-forming) | ATP + H2CO3 + Holo-[carboxylase] <-> ADP + Phosphate + H+ + Carboxybiotin-carboxyl-carrier protein | cytosol | 6.3.4.14 | - | -
D-glucose O-acetyltransferase | Acetyl-CoA + D-Glucose -> CoA + 6-Acetyl-D-glucose | cytosol | 2.3.1.79 | - | -
acetyl-CoA:phosphinothricin N-acetyltransferase | Acetyl-CoA + Phosphinothricin <-> CoA + N-Acetylphinothricin | cytosol | 2.3.1.183 | - | -
L-Glutamate:ferredoxin oxidoreductase (transaminating) | 2 L-Glutamate + Oxidizedferredoxin <-> 2-Oxoglutarate + L-Glutamine + 2 H+ + Reducedferredoxin | cytosol | 1.4.7.1 | - | -
4-Hydroxy-L-glutamate:2-oxoglutarate aminotransferase | 2-Oxoglutarate + 4-Hydroxy-L-glutamate <-> L-Glutamate + 4-Hydroxy-2-oxoglutarate | cytosol | 2.6.1.23, 2.6.1.1 | - | -
10-Formyltetrahydrofolate:L-glutamate ligase (ADP-forming) | ATP + L-Glutamate + 10-Formyltetrahydrofolate -> ADP + Phosphate + H+ + 10-Formyl-THF-L-glutamate | cytosol | 6.3.2.12, 6.3.2.17 | - | -
10-Formyltetrahydrofolyl L-glutamate:L-glutamate gamma-ligase | ATP + L-Glutamate + 10-Formyl-THF-L-glutamate -> ADP + Phosphate + H+ + 10-Formyl-THF-polyglutamate | cytosol | 6.3.2.17 | - | -
D-Lysine:2-oxoglutarate aminotransferase | 2-Oxoglutarate + D-Lysine <-> L-Glutamate + 2-Oxo-6-aminocaproate | cytosol | 2.6.1.21 | - | -
2-oxoglutarate synthase (rev) | CO2 + H+ + Succinyl-CoA + Reducedferredoxin <-> CoA + 2-Oxoglutarate + Oxidizedferredoxin | cytosol | 1.2.7.3 | - | -
rxn11732 | NADH + 2-Oxoglutarate + H+ -> NAD + 2-Hydroxyglutarate | cytosol | 1.1.1.95 | - | -
Reduced ferredoxin:H+ oxidoreductase | 2 Oxidizedferredoxin + H2 -> 2 H+ + 2 Reducedferredoxin | cytosol | 1.12.7.2 | - | -
Ferredoxin:NADP+ oxidoreductase | NADP + H+ + Reducedferredoxin <-> NADPH + Oxidizedferredoxin | cytosol | 1.18.1.2 | - | -
2-oxobutanoate:ferredoxin 2-oxidoreductase (CoA-propionylating) | CoA + 2-Oxobutyrate + Oxidizedferredoxin <-> CO2 + H+ + Propionyl-CoA + Reducedferredoxin | cytosol | 1.2.7.1, 1.2.7.2 | - | -
3-(indol-3-yl)pyruvate:ferredoxin oxidoreductase | CO2 + H+ + S-2-(Indol-3-yl)acetyl-CoA + Reducedferredoxin -> CoA + Indolepyruvate + Oxidizedferredoxin | cytosol | 1.2.7.8 | - | -
Phosphoenolpyruvate:protein-L-histidine N-pros-phosphotransferase | Pyruvate + H+ + Protein N-pros-phosphohistidine -> Phosphoenolpyruvate + Protein histidine | cytosol | 2.7.3.9 | - | -
UTP:pyruvate O2-phosphotransferase | UDP + Phosphoenolpyruvate -> Pyruvate + UTP | cytosol | 2.7.1.40 | - | -
PDH2 | CoA + Pyruvate + FMN + H+ -> CO2 + Acetyl-CoA + FMNH2 | cytosol | 1.2.7.1 | - | -
TMDSf | 5-10-Methylenetetrahydrofolate + dUMP + FMNH2 <-> FMN + Tetrahydrofolate + dTMP | cytosol | 2.1.1.45 | - | -
rxn90004 | Pyruvate + dCTP <-> Phosphoenolpyruvate + dCDP | cytosol | 2.7.1.40 | - | -
ITP:pyruvate O2-phosphotransferase | Phosphoenolpyruvate + IDP -> Pyruvate + ITP | cytosol | 2.7.1.40 | - | -
rxn90005 | Pyruvate + TTP <-> Phosphoenolpyruvate + dTDP | cytosol | 2.7.1.40 | - | -
ITP:D-fructose-6-phosphate 1-phosphotransferase | ITP + D-fructose-6-phosphate -> IDP + D-fructose-1,6-bisphosphate | cytosol | 2.7.1.11 | - | -
adentylate kinase (ITP) | AMP + ITP <-> ADP + IDP | cytosol | 2.7.4.3 | - | -
ITP:Sedoheptulose 7-phosphate 1-phosphotransferase | ITP + Sedoheptulose7-phosphate -> IDP + Sedoheptulose 1,7-bisphosphate | cytosol | 2.7.1.11 | - | -
UTP:D-fructose-6-phosphate 1-phosphotransferase | UTP + D-fructose-6-phosphate -> UDP + D-fructose-1,6-bisphosphate | cytosol | 2.7.1.11 | - | -
UTP:Sedoheptulose 7-phosphate 1-phosphotransferase | UTP + Sedoheptulose7-phosphate -> UDP + Sedoheptulose 1,7-bisphosphate | cytosol | 2.7.1.11 | - | -
UDP-N-acetylglucosamine diphosphorylase | UTP + N-Acetyl-D-glucosamine1-phosphate <-> PPi + UDP-N-acetyl-D-galactosamine | cytosol | 2.7.7.23 | - | -
UDP-N-acetyl-D-galactosamine pyrophosphohydrolase (periplasm) | H2O + UDP-N-acetyl-D-galactosamine -> UMP + N-Acetyl-D-galactosamine 1-phosphate | cytosol | 3.6.1.45 | - | -
UDPMurAc(oyl-L-Ala-D-gamma-Glu-L-Lys-D-Ala-D-Ala):undecaprenyl- | Undecaprenylphosphate + UDP-N-acetylmuramoyl-L-alanyl-D-glutamyl-L-lysyl-D-alanyl-D-alanine <-> UMP + N-acetylmuramoyl-L-alanyl-D-glutamyl-L-lysyl-D-alanyl-D-alanine-diphosphoundecaprenol | cytosol | 2.7.8.13 | - | -
UDP-N-acetylglucosamine-N-acetylmuramyl-(pentapeptide)pyrophosphoryl-undecaprenol N-acetylglucosamine transferase | UDP-N-acetylglucosamine + N-acetylmuramoyl-L-alanyl-D-glutamyl-L-lysyl-D-alanyl-D-alanine-diphosphoundecaprenol <-> UDP + Undecaprenyl-diphospho-N-acetylmuramoyl-(N-acetylglucosamine)-L-alanyl-D-glutamyl-L-lysyl-D-alanyl-D-alanine | cytosol | 2.4.1.227 | - | -
Undecaprenyl-diphospho-N-acetylmuramoyl-(N-acetylglucosamine)- | ATP + NH3 + Undecaprenyl-diphospho-N-acetylmuramoyl-(N-acetylglucosamine)-L-alanyl-D-glutamyl-L-lysyl-D-alanyl-D-alanine -> ADP + Phosphate + H+ + Undecaprenyl-diphospho-N-acetylmuramoyl-(N-acetylglucosamine)-L-alanyl-D-glutaminyl-L-lysyl-D-alanyl-D-alanine | cytosol | 6.3.1.2 | - | -
(S)-2-Aceto-2-hydroxybutanoate pyruvate-lyase (carboxylating) | 2-Oxobutyrate + 2-Hydroxyethyl-ThPP -> TPP + 2-Aceto-2-hydroxybutanoate | cytosol | 2.2.1.6 | - | -
D-xylulose-5-phosphate:thiamin diphosphate | TPP + D-Xylulose5-phosphate <-> Glyceraldehyde3-phosphate + 2-(1,2-Dihydroxyethyl)-TPP | cytosol | 2.2.1.1, 2.2.1.3 | - | -
D-Sedoheptulose-7-phosphate:thiamin diphosphate | TPP + Sedoheptulose7-phosphate <-> ribose-5-phosphate + 2-(1,2-Dihydroxyethyl)-TPP | cytosol | 2.2.1.1 | - | -
CTP:Sedoheptulose 7-phosphate 1-phosphotransferase | CTP + Sedoheptulose7-phosphate -> CDP + Sedoheptulose 1,7-bisphosphate | cytosol | 2.7.1.11 | - | -
CDP-diacylglycerol synthetase (n-C12:0) | CTP + 1,2-didodecanoyl-sn-glycerol 3-phosphate <-> PPi + CDP-1,2-didodecanoylglycerol | cytosol | 2.7.7.41 | - | -
CDP-diacylglycerol synthetase (n-C14:0) | CTP + 1,2-ditetradecanoyl-sn-glycerol 3-phosphate <-> PPi + CDP-1,2-ditetradecanoylglycerol | cytosol | 2.7.7.41 | - | -
CDP-diacylglycerol synthetase (n-C14:1) | CTP + 1,2-ditetradec-7-enoyl-sn-glycerol 3-phosphate <-> PPi + CDP-1,2-ditetradec-7-enoylglycerol | cytosol | 2.7.7.41 | - | -
CDP-diacylglycerol synthetase (n-C16:0) | CTP + 1,2-dihexadecanoyl-sn-glycerol 3-phosphate <-> PPi + CDP-1,2-dihexadecanoylglycerol | cytosol | 2.7.7.41 | - | -
CDP-diacylglycerol synthetase (n-C16:1) | CTP + 1,2-dihexadec-9-enoyl-sn-glycerol 3-phosphate <-> PPi + CDP-1,2-dihexadec-9-enoylglycerol | cytosol | 2.7.7.41 | - | -
CDP-diacylglycerol synthetase (n-C18:0) | CTP + 1,2-dioctadecanoyl-sn-glycerol 3-phosphate <-> PPi + CDP-1,2-dioctadecanoylglycerol | cytosol | 2.7.7.41 | - | -
CDP-diacylglycerol synthetase (n-C18:1) | CTP + 1,2-dioctadec-11-enoyl-sn-glycerol 3-phosphate <-> PPi + CDP-1,2-dioctadec-11-enoylglycerol | cytosol | 2.7.7.41 | - | -
ribonucleoside-triphosphate reductase (CTP) (flavodoxin) | CTP + flavodoxin (reduced) <-> H2O + dCTP + flavodoxin (oxidized) | cytosol | - | - | -
flavodoxin reductase (NADPH) | NADPH + H+ + flavodoxin (oxidized) <-> NADP + flavodoxin (reduced) | cytosol | 1.18.1.2 | - | -
ribonucleoside-triphosphate reductase (ATP) (flavodoxin) | ATP + flavodoxin (reduced) <-> H2O + dATP + flavodoxin (oxidized) | cytosol | - | - | -
rxn90003 | H+ + dATP + 3-Phosphoglycerate <-> dADP + 1,3-Bisphospho-D-glycerate | cytosol | 2.7.2.3 | - | -
rxn90002 | H+ + 3-Phosphoglycerate + dGTP <-> 1,3-Bisphospho-D-glycerate + dGDP | cytosol | 2.7.2.3 | - | -
phosphopantothenate-cysteine ligase | CTP + L-Cysteine + 4-phosphopantothenate -> Phosphate + H+ + CDP + (R)-4'-Phosphopantothenoyl-L-cysteine | cytosol | 6.3.2.5 | - | -
isoheptadecanoyl-phosphatidate cytidylyltransferase | CTP + 1,2-diisoheptadecanoyl-sn-glycerol 3-phosphate <-> PPi + CDP-1,2-diisoheptadecanoylglycerol | cytosol | 2.7.7.41 | - | -
anteisoheptadecanoyl-phosphatidate cytidylyltransferase | CTP + 1,2-dianteisoheptadecanoyl-sn-glycerol 3-phosphate <-> PPi + CDP-1,2-dianteisoheptadecanoylglycerol | cytosol | 2.7.7.41 | - | -
isotetradecanoyl-phosphatidate cytidylyltransferase | CTP + 1,2-diisotetradecanoyl-sn-glycerol 3-phosphate <-> PPi + CDP-1,2-diisotetradecanoylglycerol | cytosol | 2.7.7.41 | - | -
isopentadecanoyl-phosphatidate cytidylyltransferase | CTP + 1,2-diisopentadecanoyl-sn-glycerol 3-phosphate <-> PPi + CDP-1,2-diisopentadecanoylglycerol | cytosol | 2.7.7.41 | - | -
anteisopentadecanoyl-phosphatidate cytidylyltransferase | CTP + 1,2-dianteisopentadecanoyl-sn-glycerol 3-phosphate <-> PPi + CDP-1,2-dianteisopentadecanoylglycerol | cytosol | 2.7.7.41 | - | -
isohexadecanoyl-phosphatidate cytidylyltransferase | CTP + 1,2-diisohexadecanoyl-sn-glycerol 3-phosphate <-> PPi + CDP-1,2-diisohexadecanoylglycerol | cytosol | 2.7.7.41 | - | -
D-Glucose-6-phosphate ketol-isomerase | D-glucose-6-phosphate <-> D-fructose-6-phosphate | cytosol | 5.3.1.9 | - | -
D-Mannose-6-phosphate ketol-isomerase | D-mannose-6-phosphate <-> D-fructose-6-phosphate | cytosol | 5.3.1.8 | - | -
trans-1,2-dihydrobenzene-1,2-diol:NADP+ oxidoreductase | NADP + trans-1,2-Dihydrobenzene-1,2-diol -> NADPH + H+ + Catechol | cytosol | 1.3.1.20 | - | -
Glycerophosphodiester glycerophosphohydrolase | H2O + Glycerophosphodiester -> Alcohol + Glycerol-3-phosphate | cytosol | 3.1.4.46 | - | -
thiol-containing-reductant:hydroperoxide oxidoreductase | H2O + Alcohol + R-S-S-R -> 2 RSH + ROOH | cytosol | 1.11.1.15 | - | -
thiol-containing-reductant:hydroperoxide oxidoreductase | 2 RSH + ROOH <-> H2O + ROH + R-S-S-R | cytosol | 1.11.1.15 | - | -
G3POA_BS | Glycerol-3-phosphate + 0.1 Palmitoyl-CoA + 0.03 strcoa + 0.03 Myristoyl-CoA + 0.07 fa11coa + 0.17 fa12coa + 0.01 fa1coa + 0.2 fa3coa + 0.34 fa4coa + 0.05 fa6coa <-> CoA + 0.01 1ag3p_BS | cytosol | 2.3.1.15 | - | -
glycerol-3-phosphate O-acyltransferase | Glycerol-3-phosphate + 0.1 Palmitoyl-CoA + 0.03 strcoa + 0.03 Myristoyl-CoA + 0.07 Iso-C17:0 CoA + 0.17 Anteiso-C17:0 CoA + 0.01 Iso-C14:0 CoA + 0.2 Iso-C15:0 CoA + 0.34 Anteiso-C15:0 CoA + 0.05 Iso-C16:0 CoA <-> CoA + 0.01 1ag3p_BS | cytosol | 2.3.1.15 | - | -
glycerol-3-phosphate acyltransferase (C12:0) | Glycerol-3-phosphate + Dodecanoyl-ACP -> ACP + 1-dodecanoyl-sn-glycerol 3-phosphate | cytosol | 2.3.1.15 | - | -
tetradecanoyl-ACP:[acyl-carrier-protein] transferase | CoA + Myristoyl-ACP <-> Myristoyl-CoA + ACP | cytosol | 2.3.1.1 | - | -
myristoyl-glycerol-3-phosphate O-acyltransferase | Glycerol-3-phosphate + Myristoyl-CoA -> CoA + 1-tetradecanoyl-sn-glycerol 3-phosphate | cytosol | 2.3.1.15 | - | -
1-tetradecanoyl-sn-glycerol 3-phosphate O-acyltransferase (n-C14:0) | Myristoyl-ACP + 1-tetradecanoyl-sn-glycerol 3-phosphate -> ACP + 1,2-ditetradecanoyl-sn-glycerol 3-phosphate | cytosol | 2.3.1.51 | - | -
1-tetradec-7-enoyl-sn-glycerol 3-phosphate O-acyltransferase (n-C14:1) | Tetradecenoyl-ACP + 1-tetradec-7-enoyl-sn-glycerol 3-phosphate <-> ACP + 1,2-ditetradec-7-enoyl-sn-glycerol 3-phosphate | cytosol | 2.3.1.51 | - | -
1-octadec-7-enoyl-sn-glycerol 3-phosphate O-acyltransferase (n-C18:1) | Octadecenoyl-ACP + 1-octadec-11-enoyl-sn-glycerol 3-phosphate <-> ACP + 1,2-dioctadec-11-enoyl-sn-glycerol 3-phosphate | cytosol | 2.3.1.51 | - | -
glycerol-3-phosphate acyltransferase (C14:1) | Glycerol-3-phosphate + Tetradecenoyl-ACP <-> ACP + 1-tetradec-7-enoyl-sn-glycerol 3-phosphate | cytosol | 2.3.1.15 | - | -
glycerol-3-phosphate acyltransferase (C18:1) | Glycerol-3-phosphate + Octadecenoyl-ACP <-> ACP + 1-octadec-11-enoyl-sn-glycerol 3-phosphate | cytosol | 2.3.1.15 | - | -
Lysophospholipase L1 (2-acylglycerophosphotidate, n-C18:1) (periplasm) | H2O + 1-octadec-11-enoyl-sn-glycerol 3-phosphate -> H+ + Glycerol-3-phosphate + octadecenoate | cytosol | 3.1.1.5 | - | -
glycerol-3-phosphate acyltransferase (C14:0) | Glycerol-3-phosphate + Myristoyl-ACP -> ACP + 1-tetradecanoyl-sn-glycerol 3-phosphate | cytosol | 2.3.1.15 | - | -
Lysophospholipase L1 (2-acylglycerophosphotidate, n-C14:0) (periplasm) | H2O + 1-tetradecanoyl-sn-glycerol 3-phosphate -> H+ + Glycerol-3-phosphate + Myristic acid | cytosol | 3.1.1.5 | - | -
glycerol-3-phosphate acyltransferase (C16:0) | Glycerol-3-phosphate + Palmitoyl-ACP -> ACP + 1-hexadecanoyl-sn-glycerol 3-phosphate | cytosol | 2.3.1.15 | - | -
1-hexadecanoyl-sn-glycerol 3-phosphate O-acyltransferase (n-C16:0) | Palmitoyl-ACP + 1-hexadecanoyl-sn-glycerol 3-phosphate -> ACP + 1,2-dihexadecanoyl-sn-glycerol 3-phosphate | cytosol | 2.3.1.51 | - | -
Lysophospholipase L1 (2-acylglycerophosphotidate, n-C16:0) (periplasm) | H2O + 1-hexadecanoyl-sn-glycerol 3-phosphate -> H+ + Glycerol-3-phosphate + Palmitate | cytosol | 3.1.1.5 | - | -
glycerol-3-phosphate acyltransferase (C16:1) | Glycerol-3-phosphate + Hexadecenoyl-ACP -> ACP + 1-hexadec-9-enoyl-sn-glycerol 3-phosphate | cytosol | 2.3.1.15 | - | -
1-hexadec-7-enoyl-sn-glycerol 3-phosphate O-acyltransferase (n-C16:1) | Hexadecenoyl-ACP + 1-hexadec-9-enoyl-sn-glycerol 3-phosphate -> ACP + 1,2-dihexadec-9-enoyl-sn-glycerol 3-phosphate | cytosol | 2.3.1.51 | - | -
Lysophospholipase L1 (2-acylglycerophosphotidate, n-C16:1) (periplasm) | H2O + 1-hexadec-9-enoyl-sn-glycerol 3-phosphate -> H+ + Glycerol-3-phosphate + hexadecenoate | cytosol | 3.1.1.5 | - | -
glycerol-3-phosphate acyltransferase (C18:0) | Glycerol-3-phosphate + Octadecanoyl-ACP -> ACP + 1-octadecanoyl-sn-glycerol 3-phosphate | cytosol | 2.3.1.15 | - | -
1-octadecanoyl-sn-glycerol 3-phosphate O-acyltransferase (n-C18:0) | Octadecanoyl-ACP + 1-octadecanoyl-sn-glycerol 3-phosphate -> ACP + 1,2-dioctadecanoyl-sn-glycerol 3-phosphate | cytosol | 2.3.1.51 | - | -
Lysophospholipase L1 (2-acylglycerophosphotidate, n-C18:0) (periplasm) | H2O + 1-octadecanoyl-sn-glycerol 3-phosphate -> H+ + Glycerol-3-phosphate + ocdca | cytosol | 3.1.1.5 | - | -
palmitoyl-glycerol-3-phosphate O-acyltransferase | Glycerol-3-phosphate + Palmitoyl-CoA -> CoA + 1-hexadecanoyl-sn-glycerol 3-phosphate | cytosol | 2.3.1.15 | - | -
palmitoyl-1-acylglycerol-3-phosphate O-acyltransferase | Palmitoyl-CoA + 1-hexadecanoyl-sn-glycerol 3-phosphate -> CoA + 1,2-dihexadecanoyl-sn-glycerol 3-phosphate | cytosol | 2.3.1.51 | - | -
isoheptadecanoyl-glycerol-3-phosphate O-acyltransferase | Glycerol-3-phosphate + fa11coa -> CoA + 1-isoheptadecanoyl-sn-glycerol 3-phosphate | cytosol | 2.3.1.15 | - | -
isoheptadecanoyl-1-acylglycerol-3-phosphate O-acyltransferase | fa11coa + 1-isoheptadecanoyl-sn-glycerol 3-phosphate -> CoA + 1,2-diisoheptadecanoyl-sn-glycerol 3-phosphate | cytosol | 2.3.1.51 | - | -
anteisoheptadecanoyl-glycerol-3-phosphate O-acyltransferase | Glycerol-3-phosphate + fa12coa -> CoA + 1-anteisoheptadecanoyl-sn-glycerol 3-phosphate | cytosol | 2.3.1.15 | - | -
anteisoheptadecanoyl-1-acylglycerol-3-phosphate O-acyltransferase | fa12coa + 1-anteisoheptadecanoyl-sn-glycerol 3-phosphate -> CoA + 1,2-dianteisoheptadecanoyl-sn-glycerol 3-phosphate | cytosol | 2.3.1.51 | - | -
isotetradecanoyl-glycerol-3-phosphate O-acyltransferase | Glycerol-3-phosphate + fa1coa -> CoA + 1-isotetradecanoyl-sn-glycerol 3-phosphate | cytosol | 2.3.1.15 | - | -
isotetradecanoyl-1-acylglycerol-3-phosphate O-acyltransferase | fa1coa + 1-isotetradecanoyl-sn-glycerol 3-phosphate -> CoA + 1,2-diisotetradecanoyl-sn-glycerol 3-phosphate | cytosol | 2.3.1.51 | - | -
isopentadecanoyl-glycerol-3-phosphate O-acyltransferase | Glycerol-3-phosphate + fa3coa -> CoA + 1-isopentadecanoyl-sn-glycerol 3-phosphate | cytosol | 2.3.1.15 | - | -
isopentadecanoyl-1-acylglycerol-3-phosphate O-acyltransferase | fa3coa + 1-isopentadecanoyl-sn-glycerol 3-phosphate -> CoA + 1,2-diisopentadecanoyl-sn-glycerol 3-phosphate | cytosol | 2.3.1.51 | - | -
anteisopentadecanoyl-glycerol-3-phosphate O-acyltransferase | Glycerol-3-phosphate + fa4coa -> CoA + 1-anteisopentadecanoyl-sn-glycerol 3-phosphate | cytosol | 2.3.1.15 | - | -
anteisopentadecanoyl-1-acylglycerol-3-phosphate O-acyltransferase | fa4coa + 1-anteisopentadecanoyl-sn-glycerol 3-phosphate -> CoA + 1,2-dianteisopentadecanoyl-sn-glycerol 3-phosphate | cytosol | 2.3.1.51 | - | -
isohexadecanoyl-glycerol-3-phosphate O-acyltransferase | Glycerol-3-phosphate + fa6coa -> CoA + 1-isohexadecanoyl-sn-glycerol 3-phosphate | cytosol | 2.3.1.15 | - | -
isohexadecanoyl-1-acylglycerol-3-phosphate O-acyltransferase | fa6coa + 1-isohexadecanoyl-sn-glycerol 3-phosphate -> CoA + 1,2-diisohexadecanoyl-sn-glycerol 3-phosphate | cytosol | 2.3.1.51 | - | -
fatty-acid-CoA ligase (octadecanoate transport via vectoral Co-A coupling) | ATP + CoA + H+ + ocdca -> PPi + AMP + strcoa | cytosol | 6.2.1.3 | - | -
stearoyl-1-acylglycerol-3-phosphate O-acyltransferase | strcoa + 1-octadecanoyl-sn-glycerol 3-phosphate -> CoA + 1,2-dioctadecanoyl-sn-glycerol 3-phosphate | cytosol | 2.3.1.51 | - | -
fatty-acid-CoA ligase (hexadecenoate transport via vectoral Co-A coupling) | ATP + CoA + H+ + hexadecenoate -> PPi + AMP + Hexadecenoyl-CoA | cytosol | 6.2.1.3 | - | -
myristoyl-1-acylglycerol-3-phosphate O-acyltransferase | Myristoyl-CoA + 1-tetradecanoyl-sn-glycerol 3-phosphate -> CoA + 1,2-ditetradecanoyl-sn-glycerol 3-phosphate | cytosol | 2.3.1.51 | - | -
fatty-acid-CoA ligase (octadecenoate transport via vectoral Co-A coupling) | ATP + CoA + H+ + octadecenoate -> PPi + AMP + Octadecenoyl-CoA | cytosol | 6.2.1.3 | - | -
Lysophospholipase L1 (2-acylglycerophosphotidate, n-C14:1) (periplasm) | H2O + 1-tetradec-7-enoyl-sn-glycerol 3-phosphate -> H+ + Glycerol-3-phosphate + tetradecenoate | cytosol | 3.1.1.5 | - | -
fatty-acid-CoA ligase (tetradecenoate transport via vectoral Co-A coupling) | ATP + CoA + H+ + tetradecenoate -> PPi + AMP + Tetradecenoyl-CoA | cytosol | 6.2.1.3 | - | -
1-tetradecanoyl-sn-glycerol 3-phosphate O-acyltransferase (n-C12:0) | Dodecanoyl-ACP + 1-dodecanoyl-sn-glycerol 3-phosphate -> ACP + 1,2-didodecanoyl-sn-glycerol 3-phosphate | cytosol | 2.3.1.51 | - | -
Lysophospholipase L1 (2-acylglycerophosphotidate, n-C12:0) (periplasm) | H2O + 1-dodecanoyl-sn-glycerol 3-phosphate -> H+ + Glycerol-3-phosphate + ddca | cytosol | 3.1.1.5 | - | -
fatty-acid-CoA ligase (dodecanoate transport via vectoral Co-A coupling) | ATP + CoA + H+ + ddca -> PPi + AMP + Lauroyl-CoA | cytosol | 6.2.1.3 | - | -
Glycerone phosphate phosphohydrolase (alkaline optimum) | H2O + Glycerone-phosphate -> Phosphate + H+ + Glycerone | cytosol | 3.1.3.1 | - | -
Dethiobiotin:sulfur sulfurtransferase | 2 S + Dethiobiotin -> BIOT + H2S | cytosol | 2.8.1.6 | - | -
Biotin:apo-[acetyl-CoA:carbondioxide ligase (ADP-forming)] ligase | ATP + H+ + BIOT + Apo-[acetyl-CoA carboxylase] -> PPi + AMP + Holo-[acetyl-CoA carboxylase] | cytosol | 6.3.4.15 | - | -
sn-Glycero-3-phospho-1-inositol glycerophosphohydrolase | H2O + sn-glycero-3-Phospho-1-inositol -> Glycerol-3-phosphate + L-Inositol | cytosol | 3.1.4.44, 3.1.4.46 | - | -
5-Methyltetrahyfrofolate:(acceptor) oxidoreductase | 5-10-Methylenetetrahydrofolate + FADH2 <-> FAD + 5-Methyltetrahydrofolate | cytosol | 1.5.1.20, 1.7.99.5 | - | -
S-(5-deoxy-D-ribos-5-yl)-L-homocysteine homocysteine-lyase | H2O + S-Ribosylhomocysteine -> D-Ribose + Homocysteine | cytosol | 4.4.1.21 | - | -
citrate hydro-lyase | Citrate <-> Isocitrate | cytosol | 4.2.1.3 | - | -
Lactose 6-phosphate galactohydrolase | H2O + Lactose-6-phosphate -> Phosphate + H+ + LACT | cytosol | 3.2.1.23 | - | -
Lactose galactohydrolase | H2O + LACT -> D-Glucose + Galactose | cytosol | 3.2.1.108, 3.2.1.23 | - | -
Amylomaltase (maltohexaose) | Maltose + Maltohexaose <-> D-Glucose + Maltoheptaose | cytosol | 2.4.1.25 | - | -
Glucokinase | ATP + D-Glucose -> ADP + beta-D-Glucose 6-phosphate | cytosol | 2.7.1.2 | - | -
beta-glucosidase (methyl-alpha-D-glucoside) | H2O + alpha-Methyl-D-glucoside <-> D-Glucose + Methanol | cytosol | 3.2.1.21 | - | -
beta-glucosidase | H2O + beta-Methylglucoside <-> D-Glucose + Methanol | cytosol | 3.2.1.21 | - | -
Protein-L-glutamate-O4-methyl-ester acylhydrolase | H2O + Protein glutamate methyl ester <-> H+ + Methanol + Protein glutamate | cytosol | 3.1.1.61 | - | -
S-Adenosyl-L-methionine:protein-L-glutamate O-methyltransferase | S-Adenosyl-L-methionine + Protein glutamate -> S-Adenosyl-homocysteine + Protein glutamate methyl ester | cytosol | 2.1.1.80 | - | -
aldose-1-epimerase | beta D-Galactose <-> Galactose | cytosol | 5.1.3.3 | - | -
N-Acyl-O-acetylneuraminate O-acetylesterase | H2O + N-Acetyl-O-acetylneuraminate -> Acetate + H+ + Neu5Ac | cytosol | 3.1.1.53 | - | -
Pyrimidine-5'-nucleotide phosphoribo(deoxyribo)hydrolase | H2O + Pyrimidine 5'-nucleotide -> 3 H+ + ribose-5-phosphate + Pyrimidine | cytosol | 3.2.2.10 | - | -
Purine nucleoside:orthophosphate ribosyltransferase | Phosphate + H+ + Nebularine <-> Purine + Ribose 1-phosphate | cytosol | 2.4.2.1 | - | -
Shikimate:NADP+ 5-oxidoreductase | NADPH + H+ + 5-Dehydroshikimate -> NADP + Shikimate | cytosol | 1.1.1.25 | - | -
5alpha-cholestan-3-one:NADP+ delta7-oxidoreductase | NADPH + H+ + Cholestenone -> NADP + 5alpha-Cholestan-3-one | cytosol | 1.3.1.22 | - | -
2-Acyl-sn-glycero-3-phosphocholine acylhydrolase | H2O + 3-Lysolecithin -> Carboxylic acid + H+ + Glycerophosphocholine | cytosol | 3.1.1.5 | - | -
2-Propyn-1-al:NAD+ oxidoreductase | H2O + NAD + 2-Propyn-1-al -> NADH + 2 H+ + Propynoate | cytosol | 1.2.1.3 | - | -
dTDPglucose 4-epimerase | dTDPglucose <-> dTDP-galactose | cytosol | 5.1.3.2 | - | -
2-Acetolactate methylmutase | 2-Oxo-3-hydroxyisovalerate -> ALCTT | cytosol | 5.4.99.3, 1.1.1.86 | - | -
3'-Ribonucleotide phosphohydrolase | H2O + 3'-Ribonucleotide -> Phosphate + H+ + Ribonucleoside | cytosol | 3.1.3.6 | - | -
Nucleoside-2',3'-cyclic-phosphate 3'-nucleotidohydrolase | H2O + 2',3'-Cyclic nucleotide -> Nucleoside 3'-phosphate | cytosol | 3.1.4.16 | - | -
Galactosylglycerol galactohydrolase | H2O + Galactosylglycerol -> Glycerol + Galactose | cytosol | 3.2.1.23 | - | -
(S,S)-Butane-2,3-diol:NAD+ oxidoreductase | NAD + (S,S)-2,3-Butanediol <-> NADH + H+ + (S)-Acetoin | cytosol | 1.1.1.76 | - | -
Digalactosylceramide galactohydrolase | H2O + Digalactosylceramide -> Galactose + Cerebroside | cytosol | 3.2.1.22 | - | -
N-Acetylmuramoyl-Ala amidohydrolase | H2O + N-Acetylmuramoyl-Ala <-> L-Alanine + N-Acetyl-D-muramoate | cytosol | 3.5.1.28 | - | -
N-Acetylmuramoyl-Ala amidohydrolase | H2O + N-Acetylmuramoyl-Ala <-> L-Alanine + N-Acetylmuramate | cytosol | 3.5.1.28 | - | -
Trihexosylceramide N-acetylhexosaminohydrolase | H2O + Globoside -> N-Acetyl-D-chondrosamine + Trihexosylceramide | cytosol | 3.2.1.52 | - | -
3-Phospho-D-erythronate hydro-lyase | 3-Phospho-D-erythronate <-> H2O + Phosphoenol-4-deoxy-3-tetrulosonate | cytosol | 4.2.1.11 | - | -
(S)-4-Amino-5-oxopentanoate:NADP+ 5-oxidoreductase | NADP + Phosphate + L-Glutamate1-semialdehyde <-> NADPH + L-Glutamyl 1-phosphate | cytosol | 1.2.1.41 | - | -
Androstan-3alpha,17beta-diol:NAD+ oxidoreductase | NADH + H+ + Androstanolone -> NAD + Androstan-3alpha,17beta-diol | cytosol | 1.1.1.53 | - | -
Glycodeoxycholate amidohydrolase | H2O + Glycodeoxycholate <-> Glycine + Deoxycholate | cytosol | 3.5.1.24 | - | -
glycine-cleavage complex (lipoamide), mitochondrial | Glycine + H+ + Lipoamide <-> CO2 + S-aminomethyldihydrolipoamide | cytosol | 1.4.4.2 | - | -
thiazole phosphate synthesis (xylulose 5-phosphate), yeast-specific | Glycine + H+ + L-Cysteine + D-Xylulose5-phosphate + O-Acetyl-L-homoserine -> 3 H2O + CO2 + NH3 + Pyruvate + Acetate + GABA + 4-Methyl-5--2-phosphoethyl-thiazole | cytosol | - | - | -
Taurodeoxycholate amidohydrolase | H2O + Taurodeoxycholate <-> Taurine + Deoxycholate | cytosol | 3.5.1.24 | - | -
1-(1-Alkenyl)-sn-glycero-3-phosphocholine acylhydrolase | H2O + 1-Alkenylglycerophosphocholine -> H+ + Glycerophosphocholine + Alkenate | cytosol | 3.1.1.5 | - | -
ATP:L-methione S-adenosyltransferase | H2O + ATP + Selenomethionine <-> Phosphate + PPi + Se-Adenosylselenomethionine | cytosol | 2.5.1.6 | - | -
dTDP-6-deoxy-L-mannose:NADP+ 4-oxidoreductase | NADPH + H+ + GDP-4-oxo-L-rhamnose -> NADP + GDP-L-rhamnose | cytosol | 1.1.1.133 | - | -
rxn03282 | NAD + 5beta-Cholestane-3alpha,7alpha,26-triol <-> NADH + H+ + 3alpha,7alpha-Dihydroxy-5beta-cholestan-26-al | cytosol | 1.1.1.1 | - | -
3alpha,7alpha-Dihydroxy-5beta-cholestan-26-al:NAD+ oxidoreductase | H2O + NAD + 3alpha,7alpha-Dihydroxy-5beta-cholestan-26-al -> NADH + 2 H+ + 3alpha,7alpha-Dihydroxy-5beta-cholestanate | cytosol | 1.2.1.3 | - | -
Selenocystathionine Lysteine-lyase (deaminating) | H2O + Selenocystathionine <-> NH3 + 2-Oxobutyrate + Selenocysteine | cytosol | 4.4.1.1 | - | -
Bilirubin beta-diglucuronide glucuronosohydrolase | 2 H2O + 4 H+ + Bilirubin-bisglucuronoside -> 2 Glucuronate + D-Urobilinogen | cytosol | 3.2.1.31 | - | -
Bilirubin beta-diglucuronide glucuronosohydrolase | 2 H2O + 6 H+ + Bilirubin-bisglucuronoside + Donor <-> 2 Glucuronate + D-Urobilinogen + Oxidized donor | cytosol | 1.-.-.-, 3.2.1.31 | - | -
Undecaprenyl-diphospho-N-acetylmuramoyl-(N-acetylglucosamine)- | ATP + NH3 + Undecaprenyl-diphospho-N-acetylmuramoyl--N-acetylglucosamine-L-ala-D-glu-meso-2-6-diaminopimeloyl-D-ala-D-ala -> ADP + Phosphate + H+ + Undecaprenyl-diphospho-N-acetylmuramoyl-(N-acetylglucosamine)-L-alanyl-D-glutaminyl-meso-2,6-diaminopimeloyl-D-alanyl-D-alanine | cytosol | 6.3.1.2 | - | -
Gal-beta1->3GalNAc-beta1->4Gal-beta1->4Glc-beta1->1'Cer | H2O + GA1 -> Galactose + GA2 | cytosol | 3.2.1.23 | - | -
beta-D-Galactosyl-1,4-beta-D-glucosylceramide | H2O + GA2 -> N-Acetyl-D-chondrosamine + LacCer | cytosol | 3.2.1.52 | - | -
Acylneuraminyl hydrolase | H2O + GQ1 -> Neu5Ac + GT1b | cytosol | 3.2.1.18 | - | -
rxn03467 | H2O + GT1b -> Neu5Ac + GD1b | cytosol | 3.2.1.18 | - | -
rxn03548 | trans-3-Chloro-2-propene-1-ol -> 2 H+ + 3-Chloroallyl aldehyde | cytosol | 1.1.1.1 | - | -
ADPglucose:sn-glycerol-3-phosphate 2-beta-D-glucosyltransferase | H2O + 3-Chloroallyl aldehyde -> 3 H+ + cis-3-Chloroacrylic acid | cytosol | 1.2.1.3 | - | -
rxn03549 | cis-3-Chloro-2-propene-1-ol -> 2 H+ + 3-Chloroallyl aldehyde | cytosol | 1.1.1.1 | - | -
2-Hydroxy-5-methyl-cis,cis-muconic semialdehyde formylhydrolase | H2O + 2-Hydroxy-5-methyl-cis,cis-muconic semialdehyde -> Formate + H+ + 2-Oxohex-trans-4-enoate | cytosol | 3.7.1.9 | - | -
Formyl-L-methionyl peptide amidohydrolase | H2O + Formyl-L-methionyl peptide <-> Formate + H+ + Methionyl peptide | cytosol | 3.5.1.88 | - | -
beta-D-Galactopyranosyl-(13)-N-acetyl-D-hexosamine:phosphate | Phosphate + H+ + Lacto-N-biose <-> N-Acetyl-D-glucosamine + D-Galactose 1-phosphate | cytosol | 2.4.1.211 | - | -
Methylmalonyl-CoA carboxy-lyase | H+ + Methylmalonyl-CoA -> CO2 + Propionyl-CoA | cytosol | 4.1.1.9 | - | -
trans-hexaprenyltranstransferase | Isopentenyldiphosphate + all-trans-Hexaprenyl diphosphate -> PPi + all-trans-Heptaprenyl diphosphate | cytosol | 2.5.1.30 | - | -
1,5-Anhydro-D-glucitol:NADP oxidoreductase | NADPH + H+ + 1,5-Anhydro-D-fructose -> NADP + 1,5-Anhydroglucitol | cytosol | 1.1.1.263 | - | -
(R)-2-Hydroxyacid:NADP+ oxidoreductase | NADP + (S)-3-Sulfolactate <-> NADPH + H+ + 3-Sulfopyruvate | cytosol | 1.1.1.272 | - | -
3-sulfolactate:NAD+ oxidoreductase | NADH + H+ + 3-Sulfopyruvate <-> NAD + 3-Sulfolactate | cytosol | 1.1.1.272 | - | -
S-adenosyl-L-methionine:(E)-prop-1-ene-1,2,3-tricarboxylate | S-Adenosyl-L-methionine + trans-Aconitate -> S-Adenosyl-homocysteine + (E)-3-(Methoxycarbonyl)pent-2-enedioate | cytosol | 2.1.1.144 | - | -
rxn04286 | dTDP-4-oxo-6-deoxy-D-glucose <-> dTDP-3-oxo-6-deoxy-D-glucose | cytosol | - | - | -
L-iditol:NAD+ 2-oxidoreductase | NADH + H+ + L-Sorbose -> NAD + L-Iditol | cytosol | 1.1.1.14 | - | -
di-trans,poly-cis-decaprenyl-diphosphate:isopentenyl-diphosphate | Isopentenyldiphosphate + all trans Decaprenyl diphosphate -> PPi + Bactoprenyl diphosphate | cytosol | 2.5.1.31 | - | -
murein polymerizing transglycosylase 2 (three linked units) | Undecaprenyl-diphospho-N-acetylmuramoyl--N-acetylglucosamine-L-ala-D-glu-meso-2-6-diaminopimeloyl-D-ala-D-ala + two linked disacharide pentapeptide murein units (uncrosslinked, middle of chain) <-> Bactoprenyl diphosphate + three linked disacharide pentapeptide murein units (uncrosslinked, middle of chain) | cytosol | - | - | -
murein crosslinking transpeptidase 1A:(A2pm->D-ala) (periplasm) | three linked disacharide pentapeptide murein units (uncrosslinked, middle of chain) <-> 2 D-Alanine + three disacharide linked murein units (pentapeptide crosslinked tetrapeptide (A2pm->D-ala) tetrapeptide corsslinked tetrapeptide (A2pm->D-ala)) (middle of chain) | cytosol | - | - | -
murein D,D-carboxypeptidase (murein5px4p) (periplasm) | H2O + two disacharide linked murein units, pentapeptide crosslinked tetrapeptide (A2pm->D-ala) (middle of chain) <-> D-Alanine + two disacharide linked murein units, tetrapeptide corsslinked tetrapeptide (A2pm->D-ala) (middle of chain) | cytosol | 3.4.16.4 | - | -
murein D,D-carboxypeptidase (murein5px4px4p) (periplasm) | H2O + three disacharide linked murein units (pentapeptide crosslinked tetrapeptide (A2pm->D-ala) tetrapeptide corsslinked tetrapeptide (A2pm->D-ala)) (middle of chain) <-> D-Alanine + three disacharide linked murein units (tetrapeptide crosslinked tetrapeptide (A2pm->D-ala) & tetrapeptide corsslinked tetrapeptide (A2pm->D-ala)) (middle of chain) | cytosol | 3.4.16.4 | - | -
murein D,D-carboxypeptidase (murein5p5p) (periplasm) | H2O + two linked disacharide pentapeptide murein units (uncrosslinked, middle of chain) <-> D-Alanine + two linked disacharide pentapeptide and tetrapeptide murein units (uncrosslinked, middle of chain) | cytosol | 3.4.16.4 | - | -
murein D,D-carboxypeptidase (murein5p4p) (periplasm) | H2O + two linked disacharide pentapeptide and tetrapeptide murein units (uncrosslinked, middle of chain) <-> D-Alanine + two linked disacharide tetrapeptide murein units (uncrosslinked, middle of chain) | cytosol | 3.4.16.4 | - | -